Pathway: Peroxisome - Amycolatopsis acidiphila
KEGG pathway aacd04146
Organism: Amycolatopsis acidiphila (Prokaryotes > Bacteria > Actinomycetota > Amycolatopsis)
Genes are placed on KEGG's reference pathway by orthology. The organism may not use every step.
Class: Cellular Processes > Transport and catabolism

[Genes]
  LWP59_12240: CoA transferase [K01796; EC 5.1.99.4]
  LWP59_13145: CoA transferase [K01796; EC 5.1.99.4]
  LWP59_17125: CoA transferase [K01796; EC 5.1.99.4]
  LWP59_23990: CoA transferase [K01796; EC 5.1.99.4]
  LWP59_24415: CoA transferase [K01796; EC 5.1.99.4]
  LWP59_26050: CoA transferase [K01796; EC 5.1.99.4]
  LWP59_29395: CoA transferase [K01796; EC 5.1.99.4]
  LWP59_33610: acyl-CoA dehydrogenase family protein [K00232; EC 1.3.3.6]
  LWP59_02105: AMP-binding protein [K01897; EC 6.2.1.3]
  LWP59_04370: AMP-binding protein [K01897; EC 6.2.1.3]
  LWP59_08820: AMP-binding protein [K01897; EC 6.2.1.3]
  LWP59_12900: AMP-binding protein [K01897; EC 6.2.1.3]
  LWP59_15980: long-chain fatty acid--CoA ligase [K01897; EC 6.2.1.3]
  LWP59_18720: long-chain fatty acid--CoA ligase [K01897; EC 6.2.1.3]
  LWP59_21920: AMP-binding protein [K01897; EC 6.2.1.3]
  LWP59_29030: acyl-CoA synthetase [K01897; EC 6.2.1.3]
  LWP59_29780: long-chain fatty acid--CoA ligase [K01897; EC 6.2.1.3]
  nudC (LWP59_05015): NAD(+) diphosphatase [K03426; EC 3.6.1.22]
  LWP59_24485: aminotransferase class V-fold PLP-dependent enzyme [K00830; EC 2.6.1.44, 2.6.1.45, 2.6.1.51]
  LWP59_03720: NADP-dependent isocitrate dehydrogenase [K00031; EC 1.1.1.42]
  LWP59_04285: hydroxymethylglutaryl-CoA lyase [K01640; EC 4.1.3.4]
  LWP59_12810: hydroxymethylglutaryl-CoA lyase [K01640; EC 4.1.3.4]
  LWP59_25560: hydroxymethylglutaryl-CoA lyase [K01640; EC 4.1.3.4]
  LWP59_26775: hydroxymethylglutaryl-CoA lyase [K01640; EC 4.1.3.4]
  LWP59_20030: catalase [K03781; EC 1.11.1.6]
  LWP59_25275: catalase [K03781; EC 1.11.1.6]
  LWP59_35470: superoxide dismutase [K04564; EC 1.15.1.1]
